Pentose phosphate pathway in Robbsia andropogonis

Class: Carbohydrate degradation. Proteins placed by automatic annotation (unreviewed entries).

Sub-pathway: D-ribose 5-phosphate from D-ribulose 5-phosphate (non-oxidative stage)
Step 1 of 1: ribose-5-phosphate isomerase (EC 5.3.1.6). Genes: rpiA (WM40_16330, A0A0F5JZC1)
  aldehydo-D-ribose 5-phosphate = D-ribulose 5-phosphate [RHEA:14657]

Sub-pathway: D-glyceraldehyde 3-phosphate and beta-D-fructose 6-phosphate from D-ribose 5-phosphate and D-xylulose 5-phosphate (non-oxidative stage)
Step 2 of 3: transaldolase (EC 2.2.1.2). Genes: tal (WM40_08670, A0A0F5K2J7)
  D-sedoheptulose 7-phosphate + D-glyceraldehyde 3-phosphate = D-erythrose 4-phosphate + beta-D-fructose 6-phosphate [RHEA:17053]

Sub-pathway: D-ribulose 5-phosphate from D-glucose 6-phosphate (oxidative stage)
Step 1 of 3: glucose-6-phosphate dehydrogenase (NADP(+)) (EC 1.1.1.49); glucose-6-phosphate dehydrogenase [NAD(P)(+)] (EC 1.1.1.363). Genes: zwf (WM40_19900, A0A0F5JW38), zwf (WM40_09405, A0A0F5K1F3), zwf (WM40_01865, A0A0F5K7E2)
  D-glucose 6-phosphate + NADP(+) = 6-phospho-D-glucono-1,5-lactone + NADPH + H(+) [RHEA:15841]
Step 2 of 3: 6-phosphogluconolactonase (EC 3.1.1.31). Genes: pgl (WM40_09410, A0A0F5K186)
  6-phospho-D-glucono-1,5-lactone + H2O = 6-phospho-D-gluconate + H(+) [RHEA:12556]
Step 3 of 3: phosphogluconate dehydrogenase (NADP(+)-dependent, decarboxylating) (EC 1.1.1.44). Genes: WM40_07395 (A0A0F5K2X3)
  6-phospho-D-gluconate + NADP(+) = D-ribulose 5-phosphate + CO2 + NADPH [RHEA:10116]
